Amino sugar and nucleotide sugar metabolism - Streptomyces rochei
KEGG pathway srj00520
Organism: Streptomyces rochei (Prokaryotes > Bacteria > Actinomycetota > Streptomyces)
Derived from the reference map by orthology, which does not show that the pathway is active here.
Class: Metabolism > Glycan biosynthesis and metabolism

UDP-MurNAc biosynthesis, Fru-6P => UDP-MurNAc (module M00995, complete in this genome)
1) D-Fructose 6-phosphate => D-Glucosamine 6-phosphate. L-Glutamine + D-Fructose 6-phosphate <=> L-Glutamate + D-Glucosamine 6-phosphate (R00768, EC 2.6.1.16). Catalysed by glutamine---fructose-6-phosphate transaminase (isomerizing): SRO_3011, SRO_4681.
2) D-Glucosamine 6-phosphate <=> alpha-D-Glucosamine 1-phosphate. alpha-D-Glucosamine 1-phosphate <=> D-Glucosamine 6-phosphate (R02060, EC 5.4.2.10). Catalysed by phosphoglucosamine mutase: SRO_3014.
3) alpha-D-Glucosamine 1-phosphate => N-Acetyl-alpha-D-glucosamine 1-phosphate. Acetyl-CoA + alpha-D-Glucosamine 1-phosphate <=> CoA + N-Acetyl-alpha-D-glucosamine 1-phosphate (R05332, EC 2.3.1.157). Catalysed by bifunctional UDP-N-acetylglucosamine pyrophosphorylase / glucosamine-1-phosphate N-acetyltransferase: SRO_4356.
4) N-Acetyl-alpha-D-glucosamine 1-phosphate => UDP-N-acetyl-alpha-D-glucosamine. UTP + N-Acetyl-alpha-D-glucosamine 1-phosphate <=> Diphosphate + UDP-N-acetyl-alpha-D-glucosamine (R00416, EC 2.7.7.23). Catalysed by bifunctional UDP-N-acetylglucosamine pyrophosphorylase / glucosamine-1-phosphate N-acetyltransferase: SRO_4356.
5) UDP-N-acetyl-alpha-D-glucosamine => UDP-N-acetyl-3-(1-carboxyvinyl)-D-glucosamine. Phosphoenolpyruvate + UDP-N-acetyl-alpha-D-glucosamine <=> UDP-N-acetyl-3-(1-carboxyvinyl)-D-glucosamine + Orthophosphate (R00660, EC 2.5.1.7). Catalysed by UDP-N-acetylglucosamine 1-carboxyvinyltransferase: SRO_1802, SRO_4533.
6) UDP-N-acetyl-3-(1-carboxyvinyl)-D-glucosamine => UDP-N-acetylmuramate. UDP-N-acetylmuramate + NAD+ <=> UDP-N-acetyl-3-(1-carboxyvinyl)-D-glucosamine + NADH + H+ (R03191, EC 1.3.1.98). Catalysed by UDP-N-acetylmuramate dehydrogenase: SRO_3080. Alternatively: UDP-N-acetylmuramate + NADP+ <=> UDP-N-acetyl-3-(1-carboxyvinyl)-D-glucosamine + NADPH + H+ (R03192, EC 1.3.1.98). Catalysed by UDP-N-acetylmuramate dehydrogenase: SRO_3080.

UDP-Glc biosynthesis, Glc => UDP-Glc (module M00549, complete in this genome)
1) alpha-D-Glucose => alpha-D-Glucose 6-phosphate. ATP + alpha-D-Glucose <=> ADP + alpha-D-Glucose 6-phosphate (R01786, EC 2.7.1.2). Catalysed by glucokinase: SRO_1529, SRO_4064, SRO_5334, SRO_6473. Alternatively: Polyphosphate + alpha-D-Glucose <=> Polyphosphate + alpha-D-Glucose 6-phosphate (R02189, EC 2.7.1.63). Catalysed by polyphosphate glucokinase: SRO_2734.
2) alpha-D-Glucose 6-phosphate <=> D-Glucose 1-phosphate. D-Glucose 1-phosphate <=> alpha-D-Glucose 6-phosphate (R00959, EC 5.4.2.2). Catalysed by phosphoglucomutase: SRO_6814.
3) D-Glucose 1-phosphate <=> UDP-glucose. UTP + D-Glucose 1-phosphate <=> Diphosphate + UDP-glucose (R00289, EC 2.7.7.9). Catalysed by UTP--glucose-1-phosphate uridylyltransferase: SRO_4293, SRO_4868.

GDP-Man biosynthesis, Fru-6P => GDP-Man (module M01000, complete in this genome)
1) D-Fructose 6-phosphate <=> D-Mannose 6-phosphate. D-Mannose 6-phosphate <=> D-Fructose 6-phosphate (R00772, EC 5.3.1.8). Catalysed by mannose-6-phosphate isomerase: SRO_4465.
2) D-Mannose 6-phosphate <=> D-Mannose 1-phosphate (R01818, EC 5.4.2.8). Catalysed by phosphomannomutase: SRO_2845, SRO_4462; mannose-1-phosphate guanylyltransferase / phosphomannomutase: SRO_6102.
3) D-Mannose 1-phosphate <=> GDP-mannose. GTP + D-Mannose 1-phosphate <=> Diphosphate + GDP-mannose (R00885, EC 2.7.7.13). Catalysed by mannose-1-phosphate guanylyltransferase: SRO_4450; mannose-1-phosphate guanylyltransferase / phosphomannomutase: SRO_6102.

UDP-Gal biosynthesis, Gal => UDP-Gal (module M00554, complete in this genome)
1) alpha-D-Galactose => alpha-D-Galactose 1-phosphate. ATP + alpha-D-Galactose <=> ADP + alpha-D-Galactose 1-phosphate (R01092, EC 2.7.1.6). Catalysed by galactokinase: SRO_4340.
2) alpha-D-Galactose 1-phosphate <=> UDP-alpha-D-galactose. UDP-glucose + alpha-D-Galactose 1-phosphate <=> D-Glucose 1-phosphate + UDP-alpha-D-galactose (R00955, EC 2.7.7.12). Catalysed by UDPglucose--hexose-1-phosphate uridylyltransferase: SRO_4338.

Further reactions
  1,6-Anhydro-N-acetyl-beta-muramate => N-Acetylmuramic acid 6-phosphate. ATP + 1,6-Anhydro-N-acetyl-beta-muramate + H2O <=> ADP + N-Acetylmuramic acid 6-phosphate (R12755, EC 2.7.1.170). Catalysed by anhydro-N-acetylmuramic acid kinase: SRO_1254.
  UDP-glucose => UDP-glucuronate. UDP-glucose + H2O + 2 NAD+ <=> UDP-glucuronate + 2 NADH + 2 H+ (R00286, EC 1.1.1.22). Catalysed by UDPglucose 6-dehydrogenase: SRO_4438.
  UDP-glucose <=> UDP-alpha-D-galactose (R00291, EC 5.1.3.2). Catalysed by UDP-glucose 4-epimerase: SRO_1212, SRO_3264, SRO_4339, SRO_4502, SRO_7034.
  D-Glucosamine 6-phosphate => D-Fructose 6-phosphate. D-Glucosamine 6-phosphate + H2O <=> D-Fructose 6-phosphate + Ammonia (R00765, EC 3.5.99.6). Catalysed by glucosamine-6-phosphate deaminase: SRO_2577.
  Chitin => N-Acetyl-D-glucosamine. Chitin + H2O <=> N-Acetyl-D-glucosamine + Chitin (R01206, EC 3.2.1.14). Catalysed by chitinase: SRO_0586, SRO_2461, SRO_7291.
  N-Acetyl-D-glucosamine 6-phosphate => D-Glucosamine 6-phosphate. N-Acetyl-D-glucosamine 6-phosphate + H2O <=> D-Glucosamine 6-phosphate + Acetate (R02059, EC 3.5.1.25). Catalysed by N-acetylglucosamine-6-phosphate deacetylase: SRO_4063.
  N-Acetyl-D-glucosamine => N-Acetyl-D-glucosamine 6-phosphate. Protein N(pi)-phospho-L-histidine + N-Acetyl-D-glucosamine <=> Protein histidine + N-Acetyl-D-glucosamine 6-phosphate (R05199, EC 2.7.1.193). Catalysed by sugar PTS system EIIA component: SRO_6100; N-acetylglucosamine PTS system EIICBA or EIICB component: SRO_4577, SRO_4578.
  Chitosan => D-Glucosaminide. Chitosan + H2O <=> D-Glucosaminide + Chitosan (R02833, EC 3.2.1.132). Catalysed by chitosanase: SRO_6811.
  D-Glucosaminide => D-Glucosamine. D-Glucosamine + D-Glucosaminide <=> D-Glucosaminide + H2O (R01966, EC 3.2.1.165). Catalysed by exo-1,4-beta-D-glucosaminidase: SRO_6680.
  Chitin => Chitobiose. Chitin + H2O <=> Chitobiose + Chitin (R02334, EC 3.2.1.14). Catalysed by chitinase: SRO_0586, SRO_2461, SRO_7291.
  Chitobiose => N-Acetyl-D-glucosamine. Chitobiose + H2O <=> 2 N-Acetyl-D-glucosamine (R00022, EC 3.2.1.52). Catalysed by beta-N-acetylhexosaminidase: SRO_1814, SRO_4709, SRO_6424; hexosaminidase: SRO_2896, SRO_4536, SRO_4683.
  N-Acetylmuramic acid 6-phosphate <=> N-Acetyl-D-glucosamine 6-phosphate. (R)-Lactate + N-Acetyl-D-glucosamine 6-phosphate <=> N-Acetylmuramic acid 6-phosphate + H2O (R08555, EC 4.2.1.126). Catalysed by N-acetylmuramic acid 6-phosphate etherase: SRO_4078.
  N-Acetylmuramate => N-Acetylmuramic acid 6-phosphate. N-Acetylmuramate + Protein N(pi)-phospho-L-histidine <=> N-Acetylmuramic acid 6-phosphate + Protein histidine (R08559, EC 2.7.1.192). Catalysed by sugar PTS system EIIA component: SRO_6100.
  alpha-D-Glucose 6-phosphate <=> beta-D-Fructose 6-phosphate (R02740, EC 5.3.1.9). Catalysed by glucose-6-phosphate isomerase: SRO_1277, SRO_5539.
  alpha-D-Glucose 6-phosphate <=> D-Fructose 6-phosphate (R13199, EC 5.3.1.9). Catalysed by glucose-6-phosphate isomerase: SRO_1277, SRO_5539.
  Arabinan => L-Arabinose. Arabinan + H2O <=> Arabinan + L-Arabinose (R01762, EC 3.2.1.55). Catalysed by non-reducing end alpha-L-arabinofuranosidase: SRO_0383, SRO_7100.
  D-Fructose => D-Fructose 6-phosphate. ATP + D-Fructose <=> ADP + D-Fructose 6-phosphate (R00760, EC 2.7.1.4). Catalysed by fructokinase: SRO_5525.
  D-Glucose => alpha-D-Glucose 6-phosphate. Protein N(pi)-phospho-L-histidine + D-Glucose <=> Protein histidine + alpha-D-Glucose 6-phosphate (R02738, EC 2.7.1.199). Catalysed by sugar PTS system EIIA component: SRO_6100.

Modules complete in this genome
  UDP-Glc biosynthesis, Glc => UDP-Glc (M00549)
  UDP-Gal biosynthesis, Gal => UDP-Gal (M00554)
  UDP-GlcNAc biosynthesis, prokaryotes, Fru-6P => UDP-GlcNAc (M00909)
  UDP-MurNAc biosynthesis, Fru-6P => UDP-MurNAc (M00995)
  GDP-Man biosynthesis, Fru-6P => GDP-Man (M01000)
